Non-phosphorylated Entner-Doudoroff pathway in Kineosporiaceae bacterium SCSIO 59966

Genome GCA_020881835.1 (Actinomycetota); 7 of 11 orthologous groups present.

- Gdh, Glucose 1-dehydrogenase (COG1063; EC 1.1.1.47): HJG43_13280 (UER55347.1, 345 aa)
  (1) D-glucose + NADP(+) = D-glucono-1,5-lactone + NADPH + H(+). (2) D-glucose + NAD(+) = D-glucono-1,5-lactone + NADH + H(+)
- Gld, Glucose 1-dehydrogenase (COG2303; EC 1.1.5.9): HJG43_10580 (UER54912.1, 617 aa)
  a quinone + D-glucose = D-glucono-1,5-lactone + a quinol
- Gad, Gluconate dehydratase (COG4948; EC 4.2.1.39): HJG43_01885 (UER53509.1, 346 aa)
  D-gluconate = 2-dehydro-3-deoxy-D-gluconate + H2O
- CutA, Glyceraldehyde dehydrogenase large chain (COG1529; EC 1.2.99.8): HJG43_06335 (UER54221.1, 820 aa), HJG43_07250 (UER54367.1, 880 aa), HJG43_12345 (UER55944.1, 790 aa), HJG43_13430 (UER55372.1, 856 aa)
  D-glyceraldehyde + A + H2O = (R)-glycerate + AH2 + H(+)
- CutB, Glyceraldehyde dehydrogenase medium chain (COG1319; EC 1.2.99.8): HJG43_06325 (UER54219.1, 297 aa), HJG43_07255 (UER54368.1, 269 aa), HJG43_12340 (UER55201.1, 287 aa), HJG43_13440 (UER55978.1, 290 aa)
  D-glyceraldehyde + A + H2O = (R)-glycerate + AH2 + H(+)
- CutC, Glyceraldehyde dehydrogenase small chain (COG2080; EC 1.2.99.8): HJG43_06330 (UER54220.1, 170 aa), HJG43_07250 (UER54367.1, 880 aa), HJG43_12350 (UER55202.1, 165 aa), HJG43_13435 (UER55373.1, 174 aa)
  D-glyceraldehyde + A + H2O = (R)-glycerate + AH2 + H(+)
- GarK, Glycerate 2-kinase (COG1929; EC 2.7.1.165): HJG43_08895 (UER54637.1, 380 aa)
  (R)-glycerate + ATP = (2R)-2-phosphoglycerate + ADP + H(+)
Not found in this genome: Gnl (COG3386), GntK (COG3265), GntF (COG1070), GckA (COG2379)
